# Benzoate degradation - Vibrio kanaloae
KEGG pathway vka00362
Organism: Vibrio kanaloae (Prokaryotes > Bacteria > other Gammaproteobacteria > Vibrio)
Derived from the reference map by orthology, which does not show that the pathway is active here.
Class: Metabolism > Xenobiotics biodegradation and metabolism

Reactions
* Cyclohexane-1-carboxylate => trans-4-Hydroxycyclohexanecarboxylate. Cyclohexane-1-carboxylate + 2 Reduced ferredoxin + Oxygen + 2 H+ <=> trans-4-Hydroxycyclohexanecarboxylate + 2 Oxidized ferredoxin + H2O (R13327, EC 1.14.15.40). Catalysed by ferredoxin, 2Fe-2S: fdx (BTD91_03330).
* 3-Oxoadipyl-CoA => Succinyl-CoA + Acetyl-CoA. Succinyl-CoA + Acetyl-CoA <=> CoA + 3-Oxoadipyl-CoA (R00829, EC 2.3.1.16). Catalysed by acetyl-CoA acyltransferase: fadA (BTD91_06155), fadI (BTD91_10800).
* 2-Carboxy-2,5-dihydro-5-oxofuran-2-acetate <=> 2-Oxo-2,3-dihydrofuran-5-acetate. 2-Carboxy-2,5-dihydro-5-oxofuran-2-acetate <=> 2-Oxo-2,3-dihydrofuran-5-acetate + CO2 (R03470, EC 4.1.1.44). Catalysed by 4-carboxymuconolactone decarboxylase: BTD91_16480.
* 3-Hydroxypimeloyl-CoA => 3-Oxopimeloyl-CoA. 3-Hydroxypimeloyl-CoA + NAD+ <=> 3-Oxopimeloyl-CoA + NADH + H+ (R05305, EC 1.1.1.35). Catalysed by 3-hydroxyacyl-CoA dehydrogenase / enoyl-CoA hydratase / 3-hydroxybutyryl-CoA epimerase: fadJ (BTD91_10805); 3-hydroxyacyl-CoA dehydrogenase / enoyl-CoA hydratase / 3-hydroxybutyryl-CoA epimerase / enoyl-CoA isomerase: fadB (BTD91_06150).
* 3-Oxopimeloyl-CoA => Glutaryl-CoA. 3-Oxopimeloyl-CoA + CoA <=> Glutaryl-CoA + Acetyl-CoA (R05586, EC 2.3.1.16). Catalysed by acetyl-CoA acyltransferase: fadA, fadI.
* Crotonoyl-CoA => (S)-3-Hydroxybutanoyl-CoA. (S)-3-Hydroxybutanoyl-CoA <=> Crotonoyl-CoA + H2O (R03026, EC 4.2.1.17). Catalysed by 3-hydroxyacyl-CoA dehydrogenase / enoyl-CoA hydratase / 3-hydroxybutyryl-CoA epimerase: fadJ; 3-hydroxyacyl-CoA dehydrogenase / enoyl-CoA hydratase / 3-hydroxybutyryl-CoA epimerase / enoyl-CoA isomerase: fadB.
* Acetoacetyl-CoA => Acetyl-CoA. 2 Acetyl-CoA <=> CoA + Acetoacetyl-CoA (R00238, EC 2.3.1.16, 2.3.1.9). Catalysed by acetyl-CoA C-acetyltransferase: BTD91_19630; acetyl-CoA acyltransferase: fadA, fadI.
* Glutaconyl-1-CoA => Crotonoyl-CoA. Glutaconyl-1-CoA <=> Crotonoyl-CoA + CO2 (R03028, EC 1.3.8.6, 7.2.4.5). Catalysed by carboxybiotin decarboxylase: BTD91_08990.
